Pathway: Novobiocin biosynthesis - Hungateiclostridiaceae bacterium KB18
KEGG pathway ruk00401
Organism: Hungateiclostridiaceae bacterium KB18 (Prokaryotes > Bacteria > Clostridia > unclassified Oscillospiraceae)
Projected from a reference pathway through KEGG orthologs, so not all of it need apply to this organism.
Class: Metabolism > Biosynthesis of other secondary metabolites

Reactions:
- L-Tyrosine <=> 3-(4-Hydroxyphenyl)pyruvate. L-Tyrosine + 2-Oxoglutarate <=> 3-(4-Hydroxyphenyl)pyruvate + L-Glutamate (R00734, EC 2.6.1.9). Catalysed by histidinol-phosphate aminotransferase: A4V00_16720.
- Prephenate => 3-(4-Hydroxyphenyl)pyruvate. Prephenate + NAD+ <=> 3-(4-Hydroxyphenyl)pyruvate + CO2 + NADH + H+ (R01728, EC 1.3.1.12). Catalysed by prephenate dehydrogenase: A4V00_04475.
